Lipoprotein biosynthesis (diacylglyceryl transfer) in Rubrimonas cliftonensis

Class: Protein modification. Proteins placed by automatic annotation (unreviewed entries).

Member: phosphatidylglycerol--prolipoprotein diacylglyceryl transferase (EC 2.5.1.145). Genes: lgt (SAMN05444370_101111, A0A1H3VJK5)
  L-cysteinyl-[prolipoprotein] + a 1,2-diacyl-sn-glycero-3-phospho-(1'-sn-glycerol) = an S-1,2-diacyl-sn-glyceryl-L-cysteinyl-[prolipoprotein] + sn-glycerol 1-phosphate + H(+) [RHEA:56712]
